A KEGG organism pathway
Organism: Chania multitudinisentens (Prokaryotes > Bacteria > Enterobacteria > Chania)
Projected from a reference pathway through KEGG orthologs, so not all of it need apply to this organism.

## Reaction sequence 1
1. D-Fructose 6-phosphate => D-Glucosamine 6-phosphate. L-Glutamine + D-Fructose 6-phosphate <=> L-Glutamate + D-Glucosamine 6-phosphate (R00768, EC 2.6.1.16). Catalysed by glutamine---fructose-6-phosphate transaminase (isomerizing): Z042_11890.
2. D-Glucosamine 6-phosphate <=> alpha-D-Glucosamine 1-phosphate. alpha-D-Glucosamine 1-phosphate <=> D-Glucosamine 6-phosphate (R02060, EC 5.4.2.10). Catalysed by phosphoglucosamine mutase: glmM (Z042_15190).
3. alpha-D-Glucosamine 1-phosphate => N-Acetyl-alpha-D-glucosamine 1-phosphate. Acetyl-CoA + alpha-D-Glucosamine 1-phosphate <=> CoA + N-Acetyl-alpha-D-glucosamine 1-phosphate (R05332, EC 2.3.1.157). Catalysed by bifunctional UDP-N-acetylglucosamine pyrophosphorylase / glucosamine-1-phosphate N-acetyltransferase: glmU (Z042_11885).
4. N-Acetyl-alpha-D-glucosamine 1-phosphate => UDP-N-acetyl-alpha-D-glucosamine. UTP + N-Acetyl-alpha-D-glucosamine 1-phosphate <=> Diphosphate + UDP-N-acetyl-alpha-D-glucosamine (R00416, EC 2.7.7.23). Catalysed by bifunctional UDP-N-acetylglucosamine pyrophosphorylase / glucosamine-1-phosphate N-acetyltransferase: glmU.
5. UDP-N-acetyl-alpha-D-glucosamine => UDP-N-acetyl-3-(1-carboxyvinyl)-D-glucosamine. Phosphoenolpyruvate + UDP-N-acetyl-alpha-D-glucosamine <=> UDP-N-acetyl-3-(1-carboxyvinyl)-D-glucosamine + Orthophosphate (R00660, EC 2.5.1.7). Catalysed by UDP-N-acetylglucosamine 1-carboxyvinyltransferase: Z042_09075.
6. UDP-N-acetyl-3-(1-carboxyvinyl)-D-glucosamine => UDP-N-acetylmuramate. UDP-N-acetylmuramate + NAD+ <=> UDP-N-acetyl-3-(1-carboxyvinyl)-D-glucosamine + NADH + H+ (R03191, EC 1.3.1.98). Catalysed by UDP-N-acetylmuramate dehydrogenase: murB (Z042_13440). Alternatively: UDP-N-acetylmuramate + NADP+ <=> UDP-N-acetyl-3-(1-carboxyvinyl)-D-glucosamine + NADPH + H+ (R03192, EC 1.3.1.98). Catalysed by UDP-N-acetylmuramate dehydrogenase: murB.

## Reaction sequence 2
1. alpha-D-Glucose => alpha-D-Glucose 6-phosphate. ATP + alpha-D-Glucose <=> ADP + alpha-D-Glucose 6-phosphate (R01786, EC 2.7.1.2). Catalysed by glucokinase: glk (Z042_04030).
2. alpha-D-Glucose 6-phosphate <=> D-Glucose 1-phosphate. D-Glucose 1-phosphate <=> alpha-D-Glucose 6-phosphate (R00959, EC 5.4.2.2). Catalysed by phosphoglucomutase: Z042_19805.
3. D-Glucose 1-phosphate <=> UDP-glucose. UTP + D-Glucose 1-phosphate <=> Diphosphate + UDP-glucose (R00289, EC 2.7.7.9). Catalysed by UTP--glucose-1-phosphate uridylyltransferase: Z042_26370, Z042_26375; UTP---glucose-1-phosphate uridylyltransferase: Z042_11040.

## Reaction sequence 3
1. alpha-D-Galactose => alpha-D-Galactose 1-phosphate. ATP + alpha-D-Galactose <=> ADP + alpha-D-Galactose 1-phosphate (R01092, EC 2.7.1.6). Catalysed by galactokinase: Z042_20055.
2. alpha-D-Galactose 1-phosphate <=> UDP-alpha-D-galactose. UDP-glucose + alpha-D-Galactose 1-phosphate <=> D-Glucose 1-phosphate + UDP-alpha-D-galactose (R00955, EC 2.7.7.12). Catalysed by UDPglucose--hexose-1-phosphate uridylyltransferase: Z042_20060.

## Reaction sequence 4
1. UDP-glucose => UDP-glucuronate. UDP-glucose + H2O + 2 NAD+ <=> UDP-glucuronate + 2 NADH + 2 H+ (R00286, EC 1.1.1.22). Catalysed by UDPglucose 6-dehydrogenase: Z042_00430, Z042_21235.
2. UDP-glucuronate <=> UDP-D-galacturonate (R01385, EC 5.1.3.6). Catalysed by UDP-glucuronate 4-epimerase: Z042_00425, Z042_21240.

## Reaction sequence 5 (genes listed for only part of it)
1. D-Fructose 6-phosphate <=> D-Mannose 6-phosphate. D-Mannose 6-phosphate <=> D-Fructose 6-phosphate (R00772, EC 5.3.1.8). Catalysed by mannose-6-phosphate isomerase: Z042_24605.
2. D-Mannose 6-phosphate <=> D-Mannose 1-phosphate. Reaction R01818. No gene is listed for this step.
3. D-Mannose 1-phosphate <=> GDP-mannose. GTP + D-Mannose 1-phosphate <=> Diphosphate + GDP-mannose (R00885, EC 2.7.7.13). Catalysed by mannose-1-phosphate guanylyltransferase: Z042_11040.

## Further reactions
- 1,6-Anhydro-N-acetyl-beta-muramate => N-Acetylmuramic acid 6-phosphate. ATP + 1,6-Anhydro-N-acetyl-beta-muramate + H2O <=> ADP + N-Acetylmuramic acid 6-phosphate (R12755, EC 2.7.1.170). Catalysed by anhydro-N-acetylmuramic acid kinase: anmK (Z042_24405).
- N-Acetyl-D-glucosamine => N-Acetyl-D-glucosamine 6-phosphate. ATP + N-Acetyl-D-glucosamine <=> ADP + N-Acetyl-D-glucosamine 6-phosphate (R01201, EC 2.7.1.59). Catalysed by N-acetylglucosamine kinase: Z042_23570.
- UDP-glucose <=> UDP-alpha-D-galactose (R00291, EC 5.1.3.2). Catalysed by UDP-glucose 4-epimerase: Z042_21255.
- D-Glucosamine 6-phosphate => D-Fructose 6-phosphate. D-Glucosamine 6-phosphate + H2O <=> D-Fructose 6-phosphate + Ammonia (R00765, EC 3.5.99.6). Catalysed by glucosamine-6-phosphate deaminase: nagB (Z042_19730).
- UDP-N-acetyl-alpha-D-glucosamine <=> UDP-N-acetyl-D-mannosamine (R00420, EC 5.1.3.14). Catalysed by UDP-N-acetylglucosamine 2-epimerase (non-hydrolysing): Z042_12810.
- Chitin => N-Acetyl-D-glucosamine. Chitin + H2O <=> N-Acetyl-D-glucosamine + Chitin (R01206, EC 3.2.1.14). Catalysed by chitinase: Z042_00525, Z042_19710, Z042_21630.
- N-Acetyl-D-glucosamine 6-phosphate => D-Glucosamine 6-phosphate. N-Acetyl-D-glucosamine 6-phosphate + H2O <=> D-Glucosamine 6-phosphate + Acetate (R02059, EC 3.5.1.25). Catalysed by N-acetylglucosamine-6-phosphate deacetylase: nagA (Z042_19725).
- N-Acetyl-D-glucosamine => N-Acetyl-D-glucosamine 6-phosphate. Protein N(pi)-phospho-L-histidine + N-Acetyl-D-glucosamine <=> Protein histidine + N-Acetyl-D-glucosamine 6-phosphate (R05199, EC 2.7.1.193). Catalysed by sugar PTS system EIIA component: Z042_04305; N-acetylglucosamine PTS system EIICBA or EIICB component: Z042_19735.
- Chitin => Chitobiose. Chitin + H2O <=> Chitobiose + Chitin (R02334, EC 3.2.1.14). Catalysed by chitinase: Z042_00525, Z042_19710, Z042_21630.
- Chitobiose => N-Acetyl-D-glucosamine. Chitobiose + H2O <=> 2 N-Acetyl-D-glucosamine (R00022, EC 3.2.1.52). Catalysed by beta-N-acetylhexosaminidase: Z042_01250, Z042_23525; hexosaminidase: Z042_16015, Z042_19755.
- N-Acetylmuramic acid 6-phosphate <=> N-Acetyl-D-glucosamine 6-phosphate. (R)-Lactate + N-Acetyl-D-glucosamine 6-phosphate <=> N-Acetylmuramic acid 6-phosphate + H2O (R08555, EC 4.2.1.126). Catalysed by N-acetylmuramic acid 6-phosphate etherase: murQ (Z042_05230), Z042_07780, murQ (Z042_11575).
- N-Acetylmuramate => N-Acetylmuramic acid 6-phosphate. N-Acetylmuramate + Protein N(pi)-phospho-L-histidine <=> N-Acetylmuramic acid 6-phosphate + Protein histidine (R08559, EC 2.7.1.192). Catalysed by sugar PTS system EIIA component: Z042_04305; N-acetylmuramic acid PTS system EIICB component: murP (Z042_11580).
- alpha-D-Glucose 6-phosphate <=> beta-D-Fructose 6-phosphate (R02740, EC 5.3.1.9). Catalysed by glucose-6-phosphate isomerase: pgi (Z042_09660); glucose-6-phosphate isomerase, archaeal: Z042_08230, Z042_08235.
- alpha-D-Glucose 6-phosphate <=> D-Fructose 6-phosphate (R13199, EC 5.3.1.9). Catalysed by glucose-6-phosphate isomerase: pgi; glucose-6-phosphate isomerase, archaeal: Z042_08230, Z042_08235.
- D-Glucose 1-phosphate <=> ADP-glucose. ATP + D-Glucose 1-phosphate <=> Diphosphate + ADP-glucose (R00948, EC 2.7.7.27). Catalysed by glucose-1-phosphate adenylyltransferase: glgC (Z042_10475).
- D-Glucose 1-phosphate => dTDP-glucose. dTTP + D-Glucose 1-phosphate <=> Diphosphate + dTDP-glucose (R02328, EC 2.7.7.24). Catalysed by glucose-1-phosphate thymidylyltransferase: Z042_12825.
- D-Mannose => D-Mannose 6-phosphate. Protein N(pi)-phospho-L-histidine + D-Mannose <=> Protein histidine + D-Mannose 6-phosphate (R02630, EC 2.7.1.191). Catalysed by mannose PTS system EIIA component: Z042_08255; mannose PTS system EIIAB component: Z042_22780; mannose PTS system EIIC component: Z042_08245, Z042_22775; mannose PTS system EIID component: Z042_22770.
- D-Fructose => D-Fructose 6-phosphate. ATP + D-Fructose <=> ADP + D-Fructose 6-phosphate (R00760, EC 2.7.1.4). Catalysed by fructokinase: Z042_01965, Z042_18600.
- D-Glucose => alpha-D-Glucose 6-phosphate. Protein N(pi)-phospho-L-histidine + D-Glucose <=> Protein histidine + alpha-D-Glucose 6-phosphate (R02738, EC 2.7.1.199). Catalysed by sugar PTS system EIIA component: Z042_04305; glucose PTS system EIICB or EIICBA component: Z042_23495; maltose/glucose PTS system EIICB component: Z042_10855, Z042_24580; glucose PTS system EIICBA or EIICB component: Z042_25060.
- N-Acetyl-D-galactosamine => N-Acetyl-D-galactosamine 6-phosphate. N-Acetyl-D-galactosamine + Protein N(pi)-phospho-L-histidine <=> N-Acetyl-D-galactosamine 6-phosphate + Protein histidine (R08366, EC 2.7.1.-). Catalysed by N-acetylgalactosamine PTS system EIIA component: Z042_10790; N-acetylgalactosamine PTS system EIIB component: Z042_10775; N-acetylgalactosamine PTS system EIIC component: Z042_10780; N-acetylgalactosamine PTS system EIID component: Z042_10785.
- N-Acetyl-D-galactosamine 6-phosphate => D-Galactosamine 6-phosphate. N-Acetyl-D-galactosamine 6-phosphate + H2O <=> D-Galactosamine 6-phosphate + Acetate (R05168, EC 3.5.1.-). Catalysed by N-acetylgalactosamine-6-phosphate deacetylase: Z042_10795.
- D-Galactosamine => D-Galactosamine 6-phosphate. D-Galactosamine + Protein N(pi)-phospho-L-histidine <=> D-Galactosamine 6-phosphate + Protein histidine (R08367, EC 2.7.1.-). Catalysed by N-acetylgalactosamine PTS system EIIA component: Z042_10790.

This pathway is Amino sugar and nucleotide sugar metabolism - Chania multitudinisentens.
KEGG pathway sfo00520
Class: Metabolism > Glycan biosynthesis and metabolism

## Modules complete in this genome
- UDP-Glc biosynthesis, Glc => UDP-Glc (M00549)
- UDP-Gal biosynthesis, Gal => UDP-Gal (M00554)
- UDP-GlcNAc biosynthesis, prokaryotes, Fru-6P => UDP-GlcNAc (M00909)
- UDP-MurNAc biosynthesis, Fru-6P => UDP-MurNAc (M00995)
- UDP-GlcA/GalA biosynthesis, UDP-Glc => UDP-GlcA => UDP-GalA (M00999)
